Target: S100a16
Organism: Mus musculus (translated from human by orthology)
Identifier: Q9D708
Protein name: Protein S100-A16

Regulation collected from pathway and interaction resources:
Binding partners, no direction known: S100a14 [HPRD, HuRI, IntAct, SPIKE; PMID 16189514, 25416956, 32296183]